# One carbon pool by folate - Sphingobium indicum UT26S
KEGG pathway sjp00670
Organism: Sphingobium indicum UT26S (Prokaryotes > Bacteria > Alphaproteobacteria > Sphingobium)
Derived from the reference map by orthology, which does not show that the pathway is active here.
Class: Metabolism > Metabolism of cofactors and vitamins

## C1-unit interconversion, prokaryotes (module M00140, partly present)
Step 1: Tetrahydrofolate <=> 5,10-Methylenetetrahydrofolate. 5,10-Methylenetetrahydrofolate + Glycine + H2O <=> Tetrahydrofolate + L-Serine (R00945, EC 2.1.2.1). Catalysed by glycine hydroxymethyltransferase: glyA (SJA_C1-21790).
Step 2: 5,10-Methylenetetrahydrofolate <=> 5,10-Methenyltetrahydrofolate. 5,10-Methylenetetrahydrofolate + NADP+ <=> 5,10-Methenyltetrahydrofolate + NADPH (R01220, EC 1.5.1.5). Catalysed by methylenetetrahydrofolate dehydrogenase (NADP+) / methenyltetrahydrofolate cyclohydrolase: folD (SJA_C1-06810).
Step 3: 5,10-Methenyltetrahydrofolate <=> 10-Formyltetrahydrofolate. 5,10-Methenyltetrahydrofolate + H2O <=> 10-Formyltetrahydrofolate + H+ (R01655, EC 3.5.4.9). Catalysed by methylenetetrahydrofolate dehydrogenase (NADP+) / methenyltetrahydrofolate cyclohydrolase: folD.
Step 4: 10-Formyltetrahydrofolate <=> Tetrahydrofolate. Reaction R00943. No gene is listed for this step.

## Methionine degradation (module M00035, partly present)
Step 1: L-Methionine => S-Adenosyl-L-methionine. Orthophosphate + Diphosphate + S-Adenosyl-L-methionine <=> ATP + L-Methionine + H2O (R00177, EC 2.5.1.6). Catalysed by S-adenosylmethionine synthetase: metK (SJA_C1-12140).
Step 2: S-Adenosyl-L-methionine => S-Adenosyl-L-homocysteine. Reaction R04858. No gene is listed for this step.
Step 3: S-Adenosyl-L-homocysteine => L-Homocysteine. S-Adenosyl-L-homocysteine + H2O <=> Adenosine + L-Homocysteine (R00192, EC 3.13.2.1). Catalysed by adenosylhomocysteinase: ahcY (SJA_C1-16830).
Step 4: L-Serine + L-Homocysteine => L-Cystathionine. Reaction R01290. No gene is listed for this step.

## Further reactions
* 5-Methyltetrahydrofolate <=> Tetrahydrofolate. 5-Methyltetrahydrofolate + L-Homocysteine <=> Tetrahydrofolate + L-Methionine (R00946, EC 2.1.1.13). Catalysed by 5-methyltetrahydrofolate--homocysteine methyltransferase: metH (SJA_C1-29140), SJA_C1-29150.
* Tetrahydrofolate <=> 5,10-Methylenetetrahydrofolate. [Protein]-S8-aminomethyldihydrolipoyllysine + Tetrahydrofolate <=> Dihydrolipoylprotein + 5,10-Methylenetetrahydrofolate + Ammonia (R04125, EC 2.1.2.10). Catalysed by glycine cleavage system T protein (aminomethyltransferase): gcvT (SJA_C1-27820).
* 5,10-Methylenetetrahydrofolate <=> Dihydrofolate. dUMP + 5,10-Methylenetetrahydrofolate <=> Dihydrofolate + dTMP (R02101, EC 2.1.1.45). Catalysed by thymidylate synthase: thyA (SJA_C1-12980).
* Dihydrofolate <=> Tetrahydrofolate. Tetrahydrofolate + NAD+ <=> Dihydrofolate + NADH + H+ (R00936, EC 1.5.1.3). Catalysed by dihydrofolate reductase: folA (SJA_C1-22930).
* Dihydrofolate <=> Tetrahydrofolate. Tetrahydrofolate + NADP+ <=> Dihydrofolate + NADPH + H+ (R00939, EC 1.5.1.3). Catalysed by dihydrofolate reductase: folA.
* 5,10-Methylenetetrahydrofolate => 5-Methyltetrahydrofolate. 5-Methyltetrahydrofolate + NAD+ <=> 5,10-Methylenetetrahydrofolate + NADH + H+ (R07168, EC 1.5.1.54). Catalysed by methylenetetrahydrofolate reductase (NADH): metF (SJA_C1-29160), metF (SJA_C2-01200).
* 5,10-Methenyltetrahydrofolate => Folinic acid. Folinic acid <=> 5,10-Methenyltetrahydrofolate + H2O (R02300, EC 2.1.2.10). Catalysed by glycine cleavage system T protein (aminomethyltransferase): gcvT.
* Folinic acid => 5,10-Methenyltetrahydrofolate. ATP + Folinic acid + H+ <=> ADP + Orthophosphate + 5,10-Methenyltetrahydrofolate (R02301, EC 6.3.3.2). Catalysed by 5-formyltetrahydrofolate cyclo-ligase: SJA_C1-13060.
* 5,10-Methenyltetrahydrofolate => Tetrahydrofolate. 5'-Phosphoribosylglycinamide + 5,10-Methenyltetrahydrofolate + H2O <=> 5'-Phosphoribosyl-N-formylglycinamide + Tetrahydrofolate (R04326, EC 2.1.2.2). Catalysed by phosphoribosylglycinamide formyltransferase 1: purN (SJA_C1-29080).
* 10-Formyltetrahydrofolate => Tetrahydrofolate. 10-Formyltetrahydrofolate + H2O <=> Formate + Tetrahydrofolate (R00944, EC 3.5.1.10). Catalysed by formyltetrahydrofolate deformylase: purU (SJA_C1-13460), purU (SJA_C2-01160).
* 10-Formyltetrahydrofolate <=> Tetrahydrofolate. 10-Formyltetrahydrofolate + 5'-Phosphoribosylglycinamide <=> Tetrahydrofolate + 5'-Phosphoribosyl-N-formylglycinamide (R04325, EC 2.1.2.2). Catalysed by phosphoribosylglycinamide formyltransferase 1: purN.
* 10-Formyltetrahydrofolate <=> Tetrahydrofolate. 10-Formyltetrahydrofolate + 1-(5'-Phosphoribosyl)-5-amino-4-imidazolecarboxamide <=> Tetrahydrofolate + 1-(5'-Phosphoribosyl)-5-formamido-4-imidazolecarboxamide (R04560, EC 2.1.2.3). Catalysed by phosphoribosylaminoimidazolecarboxamide formyltransferase / IMP cyclohydrolase: purH (SJA_C1-03000).
* Folate => Tetrahydrofolate. Tetrahydrofolate + 2 NAD+ <=> Folate + 2 NADH + 2 H+ (R00937, EC 1.5.1.3). Catalysed by dihydrofolate reductase: folA.
* Folate => Tetrahydrofolate. Tetrahydrofolate + 2 NADP+ <=> Folate + 2 NADPH + 2 H+ (R00940, EC 1.5.1.3). Catalysed by dihydrofolate reductase: folA.
* Folate <=> Dihydrofolate. Dihydrofolate + NAD+ <=> Folate + NADH + H+ (R02235, EC 1.5.1.3). Catalysed by dihydrofolate reductase: folA.
* Folate <=> Dihydrofolate. Dihydrofolate + NADP+ <=> Folate + NADPH + H+ (R02236, EC 1.5.1.3). Catalysed by dihydrofolate reductase: folA.

## Other genes on the map
* gcvPA (SJA_C1-27800): glycine dehydrogenase subunit 1 [K00282; EC 1.4.4.2]
* gcvPB (SJA_C1-27790): glycine dehydrogenase subunit 2 [K00283; EC 1.4.4.2]
* pdhD (SJA_C1-20620): dihydrolipoamide dehydrogenase [K00382; EC 1.8.1.4]
* pdhD (SJA_C1-24290): dihydrolipoamide dehydrogenase [K00382; EC 1.8.1.4]
* gcvH (SJA_C1-27810): glycine cleavage system H protein [K02437]

## Modules complete in this genome
* Glycine cleavage system (M00621)
